Akkermansia muciniphila 139

Carbohydrate-active enzymes of this genome, by CAZy family (locus or protein name [GenBank protein]).
Taxonomy ID: 239935
Lineage: cellular organisms; Bacteria; Pseudomonadati; PVC group; Verrucomicrobiota; Verrucomicrobiia; Verrucomicrobiales; Akkermansiaceae; Akkermansia
Glycoside Hydrolases (GH) in 59 proteins; GlycosylTransferases (GT) in 51 proteins; Polysaccharide Lyases (PL) in 1 proteins; Carbohydrate Esterases (CE) in 4 proteins; Carbohydrate-Binding Modules (CBM) in 6 proteins

GH2
  EYB66_00610 [QBH15858.1]
  EYB66_07540 [QBH17137.1]
  EYB66_01780 [QBH17936.1]
  EYB66_07545 [QBH17138.1]
  EYB66_07550 [QBH17139.1]
  EYB66_03230 [QBH16349.1]
GH3
  EYB66_10040 (NagZ) [QBH17607.1]
GH13
  EYB66_08330 [QBH17995.1]
  EYB66_07215 [QBH17074.1]
  EYB66_08030 [QBH17227.1]
GH16
  EYB66_03515 [QBH16398.1]
  EYB66_02710 [QBH16253.1]
  EYB66_10035 [QBH17606.1]
GH18
  EYB66_10330 [QBH17660.1]
GH20
  EYB66_07560 [QBH17141.1]
  EYB66_09355 [QBH17474.1]
  EYB66_00950 [QBH15923.1]
  EYB66_08345 [QBH17283.1]
  EYB66_03480 [QBH16391.1]
  EYB66_08880 [QBH17385.1]
  EYB66_01085 [QBH15950.1]
  EYB66_09350 [QBH17473.1]
  EYB66_04270 [QBH16534.1]
  EYB66_10175 [QBH17632.1]
  EYB66_10230 [QBH17643.1]
GH27
  EYB66_05035 [QBH16674.1]
GH29
  EYB66_10640 [QBH17719.1]
  EYB66_01065 [QBH15946.1]
  EYB66_11650 [QBH17893.1]
  EYB66_03370 [QBH16369.1]
GH31
  EYB66_08620 [QBH17336.1]
GH31+CBM32
  EYB66_04150 [QBH16511.1]
GH33
  EYB66_02170 [QBH16153.1]
  EYB66_08450 [QBH17304.1]
GH35
  EYB66_02960 [QBH17949.1]
GH35+CBM32
  EYB66_07675 [QBH17161.1]
GH36
  EYB66_01670 [QBH16060.1]
  EYB66_03415 [QBH16378.1]
  EYB66_00195 [QBH15787.1]
GH43
  EYB66_02580 [QBH16230.1]
  EYB66_02575 [QBH16229.1]
GH57
  EYB66_08610 [QBH17334.1]
GH63
  EYB66_05445 [QBH16747.1]
GH77
  EYB66_07130 [QBH17057.1]
GH84
  EYB66_10895 [QBH17760.1]
  EYB66_01145 [QBH15962.1]
GH89
  EYB66_05230 [QBH16707.1]
  EYB66_10935 [QBH17768.1]
GH95
  EYB66_00060 [QBH15760.1]
  EYB66_04700 [QBH16615.1]
GH97
  EYB66_06015 [QBH16850.1]
GH105
  EYB66_03455 [QBH16386.1]
GH109
  EYB66_03730 [QBH16437.1]
  EYB66_10670 [QBH17724.1]
GH110
  EYB66_06245 [QBH16890.1]
GH177
  EYB66_05180 [QBH16702.1]
GH181
  EYB66_06640 [QBH16966.1]
GT2
  EYB66_04460 [QBH16570.1]
  EYB66_02255 [QBH16168.1]
  EYB66_09965 [QBH17592.1]
  EYB66_03850 [QBH16461.1]
  EYB66_02250 [QBH16167.1]
  EYB66_02895 [QBH16287.1]
  EYB66_08105 [QBH17241.1]
  EYB66_06940 [QBH17019.1]
  EYB66_02880 [QBH16284.1]
  EYB66_09955 [QBH17590.1]
  EYB66_01580 [QBH16044.1]
  EYB66_03840 [QBH16459.1]
  EYB66_06935 [QBH17018.1]
  EYB66_09960 [QBH17591.1]
  EYB66_09895 [QBH17578.1]
  EYB66_03830 [QBH16457.1]
GT4
  EYB66_02905 [QBH16289.1]
  EYB66_09905 [QBH17580.1]
  EYB66_09900 [QBH17579.1]
  EYB66_04495 [QBH16577.1]
  EYB66_01295 [QBH15990.1]
  EYB66_09940 [QBH17587.1]
  EYB66_09930 [QBH17585.1]
  EYB66_09935 [QBH17586.1]
  EYB66_09910 [QBH17581.1]
  EYB66_08615 [QBH17335.1]
GT8
  EYB66_03820 [QBH16455.1]
  EYB66_02875 [QBH16283.1]
  EYB66_02260 [QBH16169.1]
GT9
  EYB66_02885 [QBH16285.1]
GT10
  EYB66_02910 [QBH16290.1]
GT11
  EYB66_04810 [QBH16634.1]
  EYB66_03835 [QBH16458.1]
GT19
  EYB66_09525 [QBH17507.1]
GT26
  EYB66_03535 [QBH16402.1]
GT28
  EYB66_02380 (MurG) [QBH16192.1]
  EYB66_03990 [QBH16484.1]
GT30
  EYB66_01455 [QBH16021.1]
GT32
  EYB66_04815 [QBH16635.1]
GT35
  EYB66_00300 (GlgP) [QBH15804.1]
GT51
  EYB66_05340 [QBH16728.1]
  EYB66_10105 [QBH17619.1]
  EYB66_00015 [QBH15751.1]
GT119
  EYB66_02375 [QBH16191.1]
GTnc
  EYB66_09925 [QBH17584.1]
  EYB66_02745 [QBH16260.1]
  EYB66_04490 [QBH16576.1]
  EYB66_02280 [QBH16173.1]
  EYB66_02275 [QBH16172.1]
  EYB66_02920 [QBH16292.1]
  EYB66_04805 [QBH16633.1]
PL38
  EYB66_03000 [QBH16305.1]
CE4
  EYB66_06430 [QBH16926.1]
CE9
  EYB66_03865 (NagA) [QBH16464.1]
CE11
  EYB66_08850 [QBH17379.1]
CE20
  EYB66_01355 [QBH16002.1]
CBM32+GH123
  EYB66_03130 [QBH16329.1]
CBM50
  EYB66_03215 [QBH16346.1]
CBM51+GH110
  EYB66_01485 [QBH16026.1]
CBMnc
  EYB66_06115 [QBH16867.1]